Pathway: Pentose and glucuronate interconversions - Salvelinus sp. IW2-2015 (Arctic char)
KEGG pathway salp00040
Organism: Salvelinus sp. IW2-2015 (Arctic char) (Eukaryotes > Animals > Fishes > other Teleostei)
The steps and any description are KEGG's general ones. This genome's genes are matched to them by orthology.
Class: Metabolism > Carbohydrate metabolism

## Glucuronate pathway (uronate pathway) (module M00014, complete in this genome)
(1) UDP-glucose <=> UDP-glucuronate. UDP-glucose + H2O + 2 NAD+ <=> UDP-glucuronate + 2 NADH + 2 H+ (R00286, EC 1.1.1.22). Catalysed by UDPglucose 6-dehydrogenase: 111950083, 111964298.
(2) UDP-glucuronate <=> beta-D-Glucuronoside. UDP-glucuronate + ROH <=> UDP + beta-D-Glucuronoside (R01383, EC 2.4.1.17). Catalysed by glucuronosyltransferase: 111953811, 111955059, 111959582, ugt5g1 (111960251), 111961884, 111976621, 111980249, 112069004, 112070990, 112070991, 112072603.
(3) beta-D-Glucuronoside => D-Glucuronate. H2O + beta-D-Glucuronoside <=> D-Glucuronate + Alcohol (R01478, EC 3.2.1.31). Catalysed by beta-glucuronidase: 111963499, 111981126.
(4) D-Glucuronate <=> L-Gulonate. L-Gulonate + NADP+ <=> D-Glucuronate + NADPH + H+ (R01481, EC 1.1.1.2). Catalysed by alcohol dehydrogenase (NADP+): akr1a1a (111957378), 111971199, 111975629.
(5) L-Gulonate <=> 3-Dehydro-L-gulonate. L-Gulonate + NAD+ <=> 3-Dehydro-L-gulonate + NADH + H+ (R02640, EC 1.1.1.45). Catalysed by L-gulonate 3-dehydrogenase: cryl1 (111978533).
(6) 3-Dehydro-L-gulonate <=> L-Xylulose. 3-Dehydro-L-gulonate <=> L-Xylulose + CO2 (R01905, EC 4.1.1.34). Catalysed by dehydro-L-gulonate decarboxylase: lg20h11orf54 (111981371).
(7) L-Xylulose <=> Xylitol. Xylitol + NADP+ <=> L-Xylulose + NADPH + H+ (R01904, EC 1.1.1.10). Catalysed by L-xylulose reductase: dcxr (112080423).
(8) Xylitol <=> D-Xylulose. Xylitol + NAD+ <=> D-Xylulose + NADH + H+ (R01896, EC 1.1.1.14). Catalysed by L-iditol 2-dehydrogenase: 111969318, 111974554.
(9) D-Xylulose <=> D-Xylulose 5-phosphate. ATP + D-Xylulose <=> ADP + D-Xylulose 5-phosphate (R01639, EC 2.7.1.17). Catalysed by xylulokinase: xylb (111953389).

## Further reactions
* D-Glucose 1-phosphate => UDP-glucose. UTP + D-Glucose 1-phosphate <=> Diphosphate + UDP-glucose (R00289, EC 2.7.7.9). Catalysed by UTP--glucose-1-phosphate uridylyltransferase: 111959313, 111982239.
* D-Glucuronate <=> D-Glucuronate 1-phosphate. ATP + D-Glucuronate <=> ADP + D-Glucuronate 1-phosphate (R01476, EC 2.7.1.43). Catalysed by glucuronokinase: gkup (111959889).
* Xylitol <=> D-Xylose. Xylitol + NADP+ <=> D-Xylose + NADPH + H+ (R01431, EC 1.1.1.21). Catalysed by aldehyde reductase: 111950663, 111951551.
* D-Xylose => D-Xylonolactone. D-Xylose + NADP+ <=> D-Xylonolactone + NADPH + H+ (R01430, EC 1.1.1.179). Catalysed by dihydrodiol dehydrogenase / D-xylose 1-dehydrogenase (NADP): 111969572, 111974720, dhdh.2 (111974721), 111977378.
* D-Xylose <=> D-Xylulose (R01432, EC 5.3.1.5). Catalysed by xylose isomerase: 112076799.
* D-Ribulose 5-phosphate <=> D-Xylulose 5-phosphate (R01529, EC 5.1.3.1). Catalysed by ribulose-phosphate 3-epimerase: rpe (111978996).
* D-Ribulose <=> D-Ribulose 5-phosphate. ATP + D-Ribulose <=> ADP + D-Ribulose 5-phosphate (R01526, EC 2.7.1.47). Catalysed by D-ribulokinase: fggy (111956644).
* L-Arabitol <=> L-Arabinose. L-Arabitol + NAD+ <=> L-Arabinose + NADH + H+ (R01758, EC 1.1.1.21). Catalysed by aldehyde reductase: 111950663, 111951551.
* L-Arabitol <=> L-Arabinose. L-Arabitol + NADP+ <=> L-Arabinose + NADPH + H+ (R01759, EC 1.1.1.21). Catalysed by aldehyde reductase: 111950663, 111951551.
* D-Ribitol 5-phosphate <=> CDP-ribitol. CTP + D-Ribitol 5-phosphate <=> Diphosphate + CDP-ribitol (R02921, EC 2.7.7.40). Catalysed by D-ribitol-5-phosphate cytidylyltransferase: 111958553, 111965154.

## Modules complete in this genome
* Glucuronate pathway (uronate pathway) (M00014)
